(R)-pantothenate biosynthesis in Paenibacillus naphthalenovorans

Class: Cofactor biosynthesis. Proteins placed by automatic annotation (unreviewed entries).

Sub-pathway: (R)-pantoate from 3-methyl-2-oxobutanoate
Step 1 of 2: 3-methyl-2-oxobutanoate hydroxymethyltransferase (EC 2.1.2.11). Genes: panB (IJ22_22640, A0A0U2W858)
  (6R)-5,10-methylene-5,6,7,8-tetrahydrofolate + 3-methyl-2-oxobutanoate + H2O = 2-dehydropantoate + (6S)-5,6,7,8-tetrahydrofolate [RHEA:11824]
Step 2 of 2: 2-dehydropantoate 2-reductase (EC 1.1.1.169). Genes: IJ22_09720 (A0A0U2W7H8), IJ22_51470 (A0A0U2WG94)
  (R)-pantoate + NADP(+) = 2-dehydropantoate + NADPH + H(+) [RHEA:16233]

Sub-pathway: beta-alanine from L-aspartate
Step 1 of 1: aspartate 1-decarboxylase (EC 4.1.1.11). Genes: panD (IJ22_22620, A0A0U2UHJ5)
  L-aspartate + H(+) = beta-alanine + CO2 [RHEA:19497]

Sub-pathway: (R)-pantothenate from (R)-pantoate and beta-alanine
Step 1 of 1: pantoate--beta-alanine ligase (AMP-forming) (EC 6.3.2.1). Genes: panC (IJ22_22630, A0A0U2W5E1)
  (R)-pantoate + beta-alanine + ATP = (R)-pantothenate + AMP + diphosphate + H(+) [RHEA:10912]
